Glycolysis / Gluconeogenesis - Ursus americanus (American black bear)
KEGG pathway uar00010
Organism: Ursus americanus (American black bear) (Eukaryotes > Animals > Mammals > Carnivora)
Projected from a reference pathway through KEGG orthologs, so not all of it need apply to this organism.
Class: Metabolism > Carbohydrate metabolism

Glycolysis is the process of converting glucose into pyruvate and generating small amounts of ATP (energy) and NADH (reducing power). It is a central pathway that produces important precursor metabolites: six-carbon compounds of glucose-6P and fructose-6P and three-carbon compounds of glycerone-P, glyceraldehyde-3P, glycerate-3P, phosphoenolpyruvate, and pyruvate. Acetyl-CoA, another important precursor metabolite, is produced by oxidative decarboxylation of pyruvate. When the enzyme genes of this pathway are examined in completely sequenced genomes, the reaction steps of three-carbon compounds from glycerone-P to pyruvate form a conserved core module, which is found in almost all organisms and which sometimes contains operon structures in bacterial genomes. Gluconeogenesis is a synthesis pathway of glucose from noncarbohydrate precursors. It is essentially a reversal of glycolysis with minor variations of alternative paths.

[Glycolysis (Embden-Meyerhof pathway), glucose => pyruvate (module M00001, complete in this genome)]
(1) alpha-D-Glucose => alpha-D-Glucose 6-phosphate. ATP + alpha-D-Glucose <=> ADP + alpha-D-Glucose 6-phosphate (R01786, EC 2.7.1.1, 2.7.1.2). Catalysed by hexokinase: HK1 (123782848), HKDC1 (123783032), HK2 (123786093), HK3 (123793926); glucokinase: GCK (123789458). Alternatively: alpha-D-Glucose + ADP <=> alpha-D-Glucose 6-phosphate + AMP (R09085, EC 2.7.1.147). Catalysed by ADP-dependent glucokinase: ADPGK (123790706).
(2) alpha-D-Glucose 6-phosphate <=> D-Fructose 6-phosphate (R13199, EC 5.3.1.9). Catalysed by glucose-6-phosphate isomerase: GPI (123791403).
(3) D-Fructose 6-phosphate => D-Fructose 1,6-bisphosphate. ATP + D-Fructose 6-phosphate <=> ADP + D-Fructose 1,6-bisphosphate (R00756, EC 2.7.1.11). Catalysed by 6-phosphofructokinase 1: PFKL (123778777), PFKM (123794801), PFKP (123802343).
(4) D-Fructose 1,6-bisphosphate <=> Glycerone phosphate + D-Glyceraldehyde 3-phosphate (R01068, EC 4.1.2.13). Catalysed by fructose-bisphosphate aldolase, class I: ALDOC (123777116), ALDOB (123781100), ALDOA (123784607).
(5) Glycerone phosphate <=> D-Glyceraldehyde 3-phosphate. D-Glyceraldehyde 3-phosphate <=> Glycerone phosphate (R01015, EC 5.3.1.1). Catalysed by triosephosphate isomerase (TIM): TPI1 (123781649).
(6) D-Glyceraldehyde 3-phosphate <=> 3-Phospho-D-glyceroyl phosphate. D-Glyceraldehyde 3-phosphate + Orthophosphate + NAD+ <=> 3-Phospho-D-glyceroyl phosphate + NADH + H+ (R01061, EC 1.2.1.12). Catalysed by glyceraldehyde 3-phosphate dehydrogenase (phosphorylating): 123776741, GAPDH (123781548), 123786860, 123787763, 123793154; glyceraldehyde-3-phosphate dehydrogenase (phosphorylating), spermatogenic: GAPDHS (123793885).
(7) 3-Phospho-D-glyceroyl phosphate <=> 3-Phospho-D-glycerate. ATP + 3-Phospho-D-glycerate <=> ADP + 3-Phospho-D-glyceroyl phosphate (R01512, EC 2.7.2.3). Catalysed by phosphoglycerate kinase: PGK1 (123789776), PGK2 (123797353).
(8) 3-Phospho-D-glycerate <=> 2-Phospho-D-glycerate. 2-Phospho-D-glycerate <=> 3-Phospho-D-glycerate (R01518, EC 5.4.2.11). Catalysed by 2,3-bisphosphoglycerate-dependent phosphoglycerate mutase: PGAM1 (123783966), PGAM2 (123789454); bisphosphoglycerate/phosphoglycerate mutase: BPGM (123788931).
(9) 2-Phospho-D-glycerate <=> Phosphoenolpyruvate. 2-Phospho-D-glycerate <=> Phosphoenolpyruvate + H2O (R00658, EC 4.2.1.11). Catalysed by enolase 1/2/3: ENO2 (123781657), ENO1 (123796179), ENO3 (123797153); enolase 4: ENO4 (123795989).
(10) Phosphoenolpyruvate => Pyruvate. ATP + Pyruvate <=> ADP + Phosphoenolpyruvate (R00200, EC 2.7.1.40). Catalysed by pyruvate kinase: PKM (123790712); pyruvate kinase isozymes R/L: PKLR (123783411).

[Gluconeogenesis, oxaloacetate => fructose-6P (module M00003, complete in this genome)]
(1) Oxaloacetate => Phosphoenolpyruvate. GTP + Oxaloacetate <=> GDP + Phosphoenolpyruvate + CO2 (R00431, EC 4.1.1.32). Catalysed by phosphoenolpyruvate carboxykinase (GTP): PCK2 (123795763), PCK1 (123799360). Alternatively: ITP + Oxaloacetate <=> IDP + Phosphoenolpyruvate + CO2 (R00726, EC 4.1.1.32). Catalysed by phosphoenolpyruvate carboxykinase (GTP): PCK2, PCK1.
(2) Phosphoenolpyruvate <=> 2-Phospho-D-glycerate. Reaction R00658 (ENO2, ENO1, ENO3, ENO4), as in step 9 of module M00001.
(3) 2-Phospho-D-glycerate <=> 3-Phospho-D-glycerate. Reaction R01518 (PGAM1, PGAM2, BPGM), as in step 8 of module M00001.
(4) 3-Phospho-D-glycerate <=> 3-Phospho-D-glyceroyl phosphate. Reaction R01512 (PGK1, PGK2), as in step 7 of module M00001.
(5) 3-Phospho-D-glyceroyl phosphate <=> D-Glyceraldehyde 3-phosphate. Reaction R01061 (123776741, GAPDH, 123786860, 123787763, 123793154, GAPDHS), as in step 6 of module M00001.
(6) D-Glyceraldehyde 3-phosphate <=> Glycerone phosphate. Reaction R01015 (TPI1), as in step 5 of module M00001.
(7) Glycerone phosphate + D-Glyceraldehyde 3-phosphate <=> D-Fructose 1,6-bisphosphate. Reaction R01068 (ALDOC, ALDOB, ALDOA), as in step 4 of module M00001.
(8) D-Fructose 1,6-bisphosphate => D-Fructose 6-phosphate. D-Fructose 1,6-bisphosphate + H2O <=> D-Fructose 6-phosphate + Orthophosphate (R00762, EC 3.1.3.11). Catalysed by fructose-1,6-bisphosphatase I: FBP1 (123781407), FBP2 (123781429).

[Pyruvate oxidation, pyruvate => acetyl-CoA (module M00307, complete in this genome)]
(1) Pyruvate + Thiamin diphosphate => 2-(alpha-Hydroxyethyl)thiamine diphosphate. Pyruvate + Thiamin diphosphate <=> 2-(alpha-Hydroxyethyl)thiamine diphosphate + CO2 (R00014, EC 1.2.4.1). Catalysed by pyruvate dehydrogenase E1 component subunit alpha: PDHA2 (123789299), PDHA1 (123796553); pyruvate dehydrogenase E1 component subunit beta: PDHB (123798799).
(2) 2-(alpha-Hydroxyethyl)thiamine diphosphate + Enzyme N6-(lipoyl)lysine <=> [Dihydrolipoyllysine-residue acetyltransferase] S-acetyldihydrolipoyllysine + Thiamin diphosphate (R03270, EC 1.2.4.1). Catalysed by pyruvate dehydrogenase E1 component subunit alpha: PDHA2, PDHA1; pyruvate dehydrogenase E1 component subunit beta: PDHB.
(3) [Dihydrolipoyllysine-residue acetyltransferase] S-acetyldihydrolipoyllysine <=> Acetyl-CoA + Enzyme N6-(dihydrolipoyl)lysine. Acetyl-CoA + Enzyme N6-(dihydrolipoyl)lysine <=> CoA + [Dihydrolipoyllysine-residue acetyltransferase] S-acetyldihydrolipoyllysine (R02569, EC 2.3.1.12). Catalysed by pyruvate dehydrogenase E2 component (dihydrolipoyllysine-residue acetyltransferase): DLAT (123792566).
- Alternative to steps 1-3: Pyruvate => Acetyl-CoA. Pyruvate + CoA + NAD+ <=> Acetyl-CoA + CO2 + NADH + H+ (R00209, EC 1.2.1.104). Catalysed by pyruvate dehydrogenase E1 component subunit alpha: PDHA2, PDHA1; pyruvate dehydrogenase E1 component subunit beta: PDHB; dihydrolipoyl dehydrogenase: DLD (123789410); pyruvate dehydrogenase E2 component (dihydrolipoyllysine-residue acetyltransferase): DLAT.
(4) Enzyme N6-(dihydrolipoyl)lysine <=> Enzyme N6-(lipoyl)lysine. Enzyme N6-(dihydrolipoyl)lysine + NAD+ <=> Enzyme N6-(lipoyl)lysine + NADH + H+ (R07618, EC 1.8.1.4). Catalysed by dihydrolipoyl dehydrogenase: DLD.

[Further reactions]
- alpha-D-Glucose <=> beta-D-Glucose (R01602, EC 5.1.3.3). Catalysed by aldose 1-epimerase: GALM (123799817).
- beta-D-Glucose => beta-D-Glucose 6-phosphate. ATP + beta-D-Glucose <=> ADP + beta-D-Glucose 6-phosphate (R01600, EC 2.7.1.1, 2.7.1.2). Catalysed by hexokinase: HK1, HKDC1, HK2, HK3; glucokinase: GCK.
- beta-D-Glucose <=> beta-D-Glucose 6-phosphate. beta-D-Glucose + ADP <=> beta-D-Glucose 6-phosphate + AMP (R09086, EC 2.7.1.147). Catalysed by ADP-dependent glucokinase: ADPGK.
- alpha-D-Glucose 6-phosphate => alpha-D-Glucose. alpha-D-Glucose 6-phosphate + H2O <=> alpha-D-Glucose + Orthophosphate (R01788, EC 3.1.3.9). Catalysed by glucose-6-phosphatase: G6PC1 (123781879), G6PC2 (123782925), G6PC3 (123803229).
- alpha-D-Glucose 6-phosphate <=> beta-D-Glucose 6-phosphate (R02739, EC 5.3.1.9). Catalysed by glucose-6-phosphate isomerase: GPI.
- alpha-D-Glucose 6-phosphate <=> beta-D-Fructose 6-phosphate (R02740, EC 5.3.1.9). Catalysed by glucose-6-phosphate isomerase: GPI.
- 3-Phospho-D-glyceroyl phosphate <=> 2,3-Bisphospho-D-glycerate (R01662, EC 5.4.2.4). Catalysed by bisphosphoglycerate/phosphoglycerate mutase: BPGM.
- 2,3-Bisphospho-D-glycerate <=> 3-Phospho-D-glycerate. 2,3-Bisphospho-D-glycerate + Protein histidine <=> 3-Phospho-D-glycerate + Protein N(tau)-phospho-L-histidine (R01516, EC 5.4.2.11). Catalysed by bisphosphoglycerate/phosphoglycerate mutase: BPGM.
- 2,3-Bisphospho-D-glycerate => 2-Phospho-D-glycerate. 2,3-Bisphospho-D-glycerate + H2O <=> 2-Phospho-D-glycerate + Orthophosphate (R09532, EC 3.1.3.80). Catalysed by multiple inositol-polyphosphate phosphatase / 2,3-bisphosphoglycerate 3-phosphatase: MINPP1 (123795554).
- Acetate => Acetyl-CoA. ATP + Acetate + CoA <=> AMP + Diphosphate + Acetyl-CoA (R00235, EC 6.2.1.1). Catalysed by acetyl-CoA synthetase: ACSS1 (123775599), ACSS2 (123798088).
- Acetaldehyde <=> Acetate. Acetaldehyde + NAD+ + H2O <=> Acetate + NADH + H+ (R00710, EC 1.2.1.3). Catalysed by aldehyde dehydrogenase (NAD+): ALDH16A1 (123776301), ALDH2 (123778961), ALDH3A2 (123779704), ALDH1B1 (123781178); aldehyde dehydrogenase family 9 member A1: ALDH9A1 (123800139); aldehyde dehydrogenase family 7 member A1: ALDH7A1 (123790399).
- Acetaldehyde <=> Acetate. Acetaldehyde + NADP+ + H2O <=> Acetate + NADPH + H+ (R00711, EC 1.2.1.5). Catalysed by aldehyde dehydrogenase (NAD(P)+): ALDH3B1 (123778394), 123778445, ALDH3A1 (123779715).
- (S)-Lactate <=> Pyruvate. (S)-Lactate + NAD+ <=> Pyruvate + NADH + H+ (R00703, EC 1.1.1.27). Catalysed by L-lactate dehydrogenase: 123797483, 123797910, LDHA (123799501), LDHC (123799538), 123800873, LDHB (123801653).
- Ethanol <=> Acetaldehyde. Ethanol + NADP+ <=> Acetaldehyde + NADPH + H+ (R00746, EC 1.1.1.2). Catalysed by alcohol dehydrogenase (NADP+): AKR1A1 (123793759).
- Ethanol <=> Acetaldehyde. Ethanol + NAD+ <=> Acetaldehyde + NADH + H+ (R00754, EC 1.1.1.1). Catalysed by S-(hydroxymethyl)glutathione dehydrogenase / alcohol dehydrogenase: ADH5 (123788765); alcohol dehydrogenase 1/7: 123788784; alcohol dehydrogenase 6: ADH6 (123788778); alcohol dehydrogenase 4: ADH4 (123788771).
- D-Glucose 1-phosphate <=> alpha-D-Glucose 6-phosphate (R00959, EC 5.4.2.2). Catalysed by phosphoglucomutase: PGM1 (123795357); phosphoglucomutase / phosphopentomutase: PGM2 (123804283).

[Compounds on the reference map, across all species]
Pyruvate; Acetyl-CoA; D-Glucose; Acetate; Oxaloacetate; Thiamin diphosphate; Phosphoenolpyruvate; Acetaldehyde; D-Fructose 6-phosphate; D-Glucose 1-phosphate; Glycerone phosphate; D-Glyceraldehyde 3-phosphate; (S)-Lactate; 3-Phospho-D-glycerate; beta-D-Glucose; 3-Phospho-D-glyceroyl phosphate; alpha-D-Glucose; D-Fructose 1,6-bisphosphate; Ethanol; 2-Phospho-D-glycerate; alpha-D-Glucose 6-phosphate; 2,3-Bisphospho-D-glycerate; beta-D-Glucose 6-phosphate; Salicin; 2-(alpha-Hydroxyethyl)thiamine diphosphate; Arbutin; Arbutin 6-phosphate; Salicin 6-phosphate; Enzyme N6-(lipoyl)lysine; Enzyme N6-(dihydrolipoyl)lysine; [Dihydrolipoyllysine-residue acetyltransferase] S-acetyldihydrolipoyllysine

[Modules complete in this genome]
- Glycolysis, core module involving three-carbon compounds (M00002)
- Gluconeogenesis, oxaloacetate => fructose-6P (M00003)
- Glycolysis (Embden-Meyerhof pathway), glucose => pyruvate (M00001)
- Pyruvate oxidation, pyruvate => acetyl-CoA (M00307)

[Related pathways]
- Citrate cycle (TCA cycle); Pentose phosphate pathway; Starch and sucrose metabolism; Pyruvate metabolism; Propanoate metabolism
